L-proline biosynthesis in Rhizobium pisi

Class: Amino-acid biosynthesis. Proteins placed by automatic annotation (unreviewed entries).

Sub-pathway: L-glutamate 5-semialdehyde from L-glutamate
Step 1 of 2: glutamate 5-kinase (EC 2.7.2.11). Genes: proB (FHS26_002844, A0A427MYZ1)
  L-glutamate + ATP = L-glutamyl 5-phosphate + ADP [RHEA:14877]
Step 2 of 2: glutamate-5-semialdehyde dehydrogenase (EC 1.2.1.41). Genes: proA (FHS26_002843, A0A427MYV9)
  L-glutamate 5-semialdehyde + phosphate + NADP(+) = L-glutamyl 5-phosphate + NADPH + H(+) [RHEA:19541]

Sub-pathway: L-proline from L-glutamate 5-semialdehyde
Step 1 of 1: pyrroline-5-carboxylate reductase (EC 1.5.1.2). Genes: proC (FHS26_004514, A0A427MG15), proC (FHS26_006212, A0A7W5BSQ5)
  L-proline + NADP(+) = (S)-1-pyrroline-5-carboxylate + NADPH + 2 H(+) [RHEA:14109]
  L-proline + NAD(+) = (S)-1-pyrroline-5-carboxylate + NADH + 2 H(+) [RHEA:14105]

Not placed at a step:
Other members. Genes: FHS26_004934 (A0A427MBK2)
